Brast04G105700 targets
Brachypodium stacei, PlantRegMap

Method: promoter motif matches that lie in conserved elements or pass the FunTFBS conservation filter

Targets with a functional binding site (FunTFBS) (10):
Brast02G326400 Brast04G117900 Brast01G089000 Brast10G064700 Brast03G114900 Brast02G134400 Brast02G006300 Brast02G134300 Brast10G064800 Brast04G026500

Targets with a motif in a conserved element (39):
Brast01G291300, Brast01G406600, Brast01G220200, Brast03G210100, Brast01G049700, Brast09G140800, Brast08G144800, Brast10G084900, Brast01G164900, Brast01G117100, Brast02G370900, Brast02G356600, Brast08G105900, Brast01G319400, Brast10G074700, Brast03G007800, Brast01G037700, Brast01G153900, Brast07G242500, Brast07G133300, Brast04G176900, Brast09G243700, Brast01G273600, Brast03G200900, Brast01G240200,
Brast05G262700, Brast05G091600, Brast01G077100, Brast01G081800, Brast05G158900, Brast01G049800, Brast09G055500, Brast04G331300, Brast03G210200, Brast10G006600, Brast10G155700, Brast05G015800, Brast08G013800, Brast08G031300
